7-cyano-7-deazaguanine biosynthesis in Sphingomonas zeae

Class: Purine metabolism. Proteins placed by automatic annotation (unreviewed entries).

Member: 7-carboxy-7-deazaguanine synthase (EC 4.3.99.3). Genes: queE (HP438_15000, A0A7Y6EIL8)
  6-carboxy-5,6,7,8-tetrahydropterin + H(+) = 7-carboxy-7-carbaguanine + NH4(+) [RHEA:27974]
Member: 7-cyano-7-deazaguanine synthase (EC 6.3.4.20). Genes: queC (HP438_14995, A0A7Y6EIF0)
  7-carboxy-7-carbaguanine + NH4(+) + 2 ATP = 7-cyano-7-carbaguanine + 2 AMP + 2 diphosphate + 2 H(+) [RHEA:27982]
